A KEGG organism pathway
Organism: Halobacillus halophilus (Prokaryotes > Bacteria > Bacilli > Halobacillus)
Derived from the reference map by orthology, which does not show that the pathway is active here.

[Reaction sequence 1 (genes listed for only part of it)]
1. D-Glucose 1-phosphate => UDP-glucose. Reaction R00289. No gene is listed for this step.
2. UDP-glucose => UDP-6-sulfoquinovose. UDP-glucose + Sulfite <=> UDP-6-sulfoquinovose + H2O (R05775, EC 3.13.1.1). Catalysed by UDP-sulfoquinovose synthase: sqdB (HBHAL_3171).
3. UDP-6-sulfoquinovose + 1,2-Diacyl-sn-glycerol => Sulfoquinovosyldiacylglycerol. UDP-6-sulfoquinovose + 1,2-Diacyl-sn-glycerol <=> Sulfoquinovosyldiacylglycerol + UDP (R06867). Catalysed by sulfoquinovosyltransferase: HBHAL_3172.

[Further reactions]
  (2S)-3-Sulfolactaldehyde => (S)-3-Sulfolactate. (2S)-3-Sulfolactaldehyde + NADP+ + H2O <=> (S)-3-Sulfolactate + NADPH + H+ (R11678, EC 1.2.1.97). Catalysed by 3-sulfolactaldehyde dehydrogenase: HBHAL_2112.
  Links (2S)-3-Sulfolactaldehyde and (S)-3-Sulfolactate. (2S)-3-Sulfolactaldehyde + NAD+ + H2O <=> (S)-3-Sulfolactate + NADH + H+ (R11677, EC 1.2.1.97). Catalysed by 3-sulfolactaldehyde dehydrogenase: HBHAL_2112.
  (2R)-3-Sulfolactate <=> 3-Sulfopyruvate. (2R)-3-Sulfolactate + NAD+ <=> 3-Sulfopyruvate + NADH + H+ (R07136, EC 1.1.1.37). Catalysed by malate dehydrogenase: mdh (HBHAL_3757).

This pathway is Sulfoquinovose metabolism - Halobacillus halophilus.
KEGG pathway hhd00566
